Protein lipoylation via endogenous pathway in Aspergillus nomiae NRRL 13137

Class: Protein modification. Proteins placed by automatic annotation (unreviewed entries).

Sub-pathway: protein N(6)-(lipoyl)lysine from octanoyl-[acyl-carrier-protein]
Step 1 of 2: lipoyl(octanoyl) transferase (EC 2.3.1.181). Genes: ANOM_006933 (A0A0L1IY54)
  octanoyl-[ACP] + L-lysyl-[protein] = N(6)-octanoyl-L-lysyl-[protein] + holo-[ACP] + H(+) [RHEA:17665]
Step 2 of 2: lipoyl synthase (EC 2.8.1.8). Genes: ANOM_008602 (A0A0L1IUE2)
  [[Fe-S] cluster scaffold protein carrying a second [4Fe-4S](2+) cluster] + N(6)-octanoyl-L-lysyl-[protein] + 2 oxidized [2Fe-2S]-[ferredoxin] + 2 S-adenosyl-L-methionine + 4 H(+) = [[Fe-S] cluster scaffold protein] + N(6)-[(R)-dihydrolipoyl]-L-lysyl-[protein] + 4 Fe(3+) + 2 hydrogen sulfide + 2 5'-deoxyadenosine + 2 L-methionine + 2 reduced [2Fe-2S]-[ferredoxin] [RHEA:16585]
